# Benzoate degradation - Natronomonas moolapensis
KEGG pathway nmo00362
Organism: Natronomonas moolapensis (Prokaryotes > Archaea > Methanobacteriota > Natronomonas)
Derived from the reference map by orthology, which does not show that the pathway is active here.
Class: Metabolism > Xenobiotics biodegradation and metabolism

Reactions
- (S)-3-Hydroxybutanoyl-CoA => Acetoacetyl-CoA. (S)-3-Hydroxybutanoyl-CoA + NADP+ <=> Acetoacetyl-CoA + NADPH + H+ (R01976, EC 1.1.1.157). Catalysed by 3-hydroxybutyryl-CoA dehydrogenase: hbd (Nmlp_3132).
- Acetoacetyl-CoA => Acetyl-CoA. 2 Acetyl-CoA <=> CoA + Acetoacetyl-CoA (R00238, EC 2.3.1.9). Catalysed by acetyl-CoA C-acetyltransferase: acaB1 (Nmlp_2716), acaB3 (Nmlp_3125), acaB2 (Nmlp_3314).
